Pathway: Tryptophan metabolism - Dyella thiooxydans
KEGG pathway dtx00380
Organism: Dyella thiooxydans (Prokaryotes > Bacteria > other Gammaproteobacteria > Dyella)
Derived from the reference map by orthology, which does not show that the pathway is active here.
Class: Metabolism > Amino acid metabolism

[Tryptophan metabolism, tryptophan => kynurenine => 2-aminomuconate (module M00038, partly present)]
Step 1: L-Tryptophan => L-Formylkynurenine. L-Tryptophan + Oxygen <=> L-Formylkynurenine (R00678, EC 1.13.11.11). Catalysed by tryptophan 2,3-dioxygenase: ATSB10_35690.
Step 2: L-Formylkynurenine => L-Kynurenine. Reaction R01959. No gene is listed for this step.
Step 3: L-Kynurenine => 3-Hydroxy-L-kynurenine. L-Kynurenine + Oxygen + NADPH + H+ <=> 3-Hydroxy-L-kynurenine + NADP+ + H2O (R01960, EC 1.14.13.9). Catalysed by kynurenine 3-monooxygenase: ATSB10_07380.
Step 4: 3-Hydroxy-L-kynurenine => 3-Hydroxyanthranilate. 3-Hydroxy-L-kynurenine + H2O <=> 3-Hydroxyanthranilate + L-Alanine (R02668, EC 3.7.1.3). Catalysed by kynureninase: ATSB10_16230.
Step 5: 3-Hydroxyanthranilate => 2-Amino-3-carboxymuconate semialdehyde. 3-Hydroxyanthranilate + Oxygen <=> 2-Amino-3-carboxymuconate semialdehyde (R02665, EC 1.13.11.6). Catalysed by 3-hydroxyanthranilate 3,4-dioxygenase: ATSB10_07820.
Step 6: 2-Amino-3-carboxymuconate semialdehyde => 2-Aminomuconate semialdehyde. Reaction R04323. No gene is listed for this step.
Step 7: 2-Aminomuconate semialdehyde => 2-Aminomuconate. Reaction R03889. No gene is listed for this step.

[Further reactions]
3-Hydroxyanthranilate => Cinnavalininate. 2 3-Hydroxyanthranilate + 4 Oxygen <=> Cinnavalininate + 2 Superoxide + 2 Hydrogen peroxide + 2 H+ (R02670, EC 1.11.1.21, 1.11.1.6). Catalysed by catalase: ATSB10_00410; catalase-peroxidase: ATSB10_12680.
(Indol-3-yl)acetamide => Indole-3-acetate. (Indol-3-yl)acetamide + H2O <=> Indole-3-acetate + Ammonia (R03096, EC 3.5.1.4). Catalysed by amidase: ATSB10_14100.
L-Formylkynurenine => Formylanthranilate. L-Formylkynurenine + H2O <=> Formylanthranilate + L-Alanine (R03936, EC 3.7.1.3). Catalysed by kynureninase: ATSB10_16230.
L-Kynurenine => Anthranilate. L-Kynurenine + H2O <=> Anthranilate + L-Alanine (R00987, EC 3.7.1.3). Catalysed by kynureninase: ATSB10_16230.
2-Oxoadipate => Glutaryl-CoA. 2-Oxoadipate + CoA + NAD+ <=> Glutaryl-CoA + CO2 + NADH + H+ (R01933, EC 1.2.1.-). Catalysed by dihydrolipoyl dehydrogenase: ATSB10_06070, ATSB10_24740; 2-oxoglutarate dehydrogenase E2 component (dihydrolipoamide succinyltransferase): ATSB10_06080.
Glutaryl-CoA => Crotonoyl-CoA. Glutaryl-CoA + Electron-transferring flavoprotein <=> Crotonoyl-CoA + Reduced electron-transferring flavoprotein + CO2 (R02488, EC 1.3.8.6). Catalysed by glutaryl-CoA dehydrogenase: ATSB10_06720.
Crotonoyl-CoA => (S)-3-Hydroxybutanoyl-CoA. (S)-3-Hydroxybutanoyl-CoA <=> Crotonoyl-CoA + H2O (R03026, EC 4.2.1.17). Catalysed by 3-hydroxyacyl-CoA dehydrogenase / enoyl-CoA hydratase / 3-hydroxybutyryl-CoA epimerase: ATSB10_08280.
(S)-3-Hydroxybutanoyl-CoA => Acetoacetyl-CoA. (S)-3-Hydroxybutanoyl-CoA + NAD+ <=> Acetoacetyl-CoA + NADH + H+ (R01975, EC 1.1.1.35). Catalysed by 3-hydroxyacyl-CoA dehydrogenase / enoyl-CoA hydratase / 3-hydroxybutyryl-CoA epimerase: ATSB10_08280.
Acetoacetyl-CoA => Acetyl-CoA. 2 Acetyl-CoA <=> CoA + Acetoacetyl-CoA (R00238, EC 2.3.1.9). Catalysed by acetyl-CoA C-acetyltransferase: ATSB10_15420, ATSB10_30490.
